Organism: Aminobacter aganoensis. Proteins placed by automatic annotation (unreviewed entries).

Member: phosphogluconate dehydratase (EC 4.2.1.12). Genes: edd (GGR00_004188, A0A7X0FB14)
  6-phospho-D-gluconate = 2-dehydro-3-deoxy-6-phospho-D-gluconate + H2O [RHEA:17277]

Pathway: Entner-Doudoroff pathway (carbohydrate metabolism) in Aminobacter aganoensis.
